A KEGG organism pathway
Organism: Clostridium cellulosi (Prokaryotes > Bacteria > Clostridia > unclassified Oscillospiraceae)
Genes are placed on KEGG's reference pathway by orthology. The organism may not use every step.

Reaction sequence 1
Step 1: IMP => Xanthosine 5'-phosphate. IMP + NAD+ + H2O <=> Xanthosine 5'-phosphate + NADH + H+ (R01130, EC 1.1.1.205). Catalysed by IMP dehydrogenase: guaB (CCDG5_1923).
Step 2: Xanthosine 5'-phosphate => GMP. ATP + Xanthosine 5'-phosphate + Ammonia <=> AMP + Diphosphate + GMP (R01230, EC 6.3.5.2). Catalysed by GMP synthase (glutamine-hydrolysing): guaA (CCDG5_1273). Alternatively: ATP + Xanthosine 5'-phosphate + L-Glutamine + H2O <=> AMP + Diphosphate + GMP + L-Glutamate (R01231, EC 6.3.5.2). Catalysed by GMP synthase (glutamine-hydrolysing): guaA.
Step 3: GMP <=> GDP. ATP + GMP <=> ADP + GDP (R00332, EC 2.7.4.8). Catalysed by guanylate kinase: CCDG5_1297.
Step 4: GDP <=> GTP. ATP + GDP <=> ADP + GTP (R00330, EC 2.7.4.6). Catalysed by nucleoside-diphosphate kinase: CCDG5_1639.

Reaction sequence 2
Step 1: IMP => N6-(1,2-Dicarboxyethyl)-AMP. GTP + IMP + L-Aspartate <=> GDP + Orthophosphate + N6-(1,2-Dicarboxyethyl)-AMP (R01135, EC 6.3.4.4). Catalysed by adenylosuccinate synthase: purA (CCDG5_0892).
Step 2: N6-(1,2-Dicarboxyethyl)-AMP => AMP. N6-(1,2-Dicarboxyethyl)-AMP <=> Fumarate + AMP (R01083, EC 4.3.2.2). Catalysed by adenylosuccinate lyase: ADSL (CCDG5_0037).
Step 3: AMP <=> ADP. ATP + AMP <=> 2 ADP (R00127, EC 2.7.4.3). Catalysed by adenylate kinase: adk (CCDG5_0202).
Step 4: ADP <=> ATP. ATP + NDP <=> ADP + Nucleoside triphosphate (R00331, EC 2.7.4.6). Catalysed by nucleoside-diphosphate kinase: CCDG5_1639.

Reaction sequence 3 (genes listed for only part of it)
Step 1: 5-Phospho-alpha-D-ribose 1-diphosphate + L-Glutamine => 5-Phosphoribosylamine. 5-Phosphoribosylamine + Diphosphate + L-Glutamate <=> L-Glutamine + 5-Phospho-alpha-D-ribose 1-diphosphate + H2O (R01072, EC 2.4.2.14). Catalysed by amidophosphoribosyltransferase: purF (CCDG5_0412).
Step 2: 5-Phosphoribosylamine => 5'-Phosphoribosylglycinamide. ATP + 5-Phosphoribosylamine + Glycine <=> ADP + Orthophosphate + 5'-Phosphoribosylglycinamide (R04144, EC 6.3.4.13). Catalysed by phosphoribosylamine---glycine ligase: purD (CCDG5_0418).
Step 3: 5'-Phosphoribosylglycinamide => 5'-Phosphoribosyl-N-formylglycinamide. 10-Formyltetrahydrofolate + 5'-Phosphoribosylglycinamide <=> Tetrahydrofolate + 5'-Phosphoribosyl-N-formylglycinamide (R04325, EC 2.1.2.2). Catalysed by phosphoribosylglycinamide formyltransferase 1: CCDG5_0414.
Step 4: 5'-Phosphoribosyl-N-formylglycinamide => 2-(Formamido)-N1-(5'-phosphoribosyl)acetamidine. ATP + 5'-Phosphoribosyl-N-formylglycinamide + L-Glutamine + H2O <=> ADP + Orthophosphate + 2-(Formamido)-N1-(5'-phosphoribosyl)acetamidine + L-Glutamate (R04463, EC 6.3.5.3). Catalysed by phosphoribosylformylglycinamidine synthase: CCDG5_1395.
Step 5: 2-(Formamido)-N1-(5'-phosphoribosyl)acetamidine => Aminoimidazole ribotide. ATP + 2-(Formamido)-N1-(5'-phosphoribosyl)acetamidine <=> ADP + Orthophosphate + Aminoimidazole ribotide (R04208, EC 6.3.3.1). Catalysed by phosphoribosylformylglycinamidine cyclo-ligase: purM (CCDG5_0413).
Step 6: Aminoimidazole ribotide => 5-Carboxyamino-1-(5-phospho-D-ribosyl)imidazole. Reaction R07404. No gene is listed for this step.
Step 7: 5-Carboxyamino-1-(5-phospho-D-ribosyl)imidazole <=> 1-(5-Phospho-D-ribosyl)-5-amino-4-imidazolecarboxylate (R07405, EC 5.4.99.18). Catalysed by 5-(carboxyamino)imidazole ribonucleotide mutase: purE (CCDG5_0410).
Step 8: 1-(5-Phospho-D-ribosyl)-5-amino-4-imidazolecarboxylate <=> 1-(5'-Phosphoribosyl)-5-amino-4-(N-succinocarboxamide)-imidazole. ATP + 1-(5-Phospho-D-ribosyl)-5-amino-4-imidazolecarboxylate + L-Aspartate <=> ADP + Orthophosphate + 1-(5'-Phosphoribosyl)-5-amino-4-(N-succinocarboxamide)-imidazole (R04591, EC 6.3.2.6). Catalysed by phosphoribosylaminoimidazole-succinocarboxamide synthase: purC (CCDG5_0411).
Step 9: 1-(5'-Phosphoribosyl)-5-amino-4-(N-succinocarboxamide)-imidazole <=> 1-(5'-Phosphoribosyl)-5-amino-4-imidazolecarboxamide. 1-(5'-Phosphoribosyl)-5-amino-4-(N-succinocarboxamide)-imidazole <=> Fumarate + 1-(5'-Phosphoribosyl)-5-amino-4-imidazolecarboxamide (R04559, EC 4.3.2.2). Catalysed by adenylosuccinate lyase: ADSL.
Step 10: 1-(5'-Phosphoribosyl)-5-amino-4-imidazolecarboxamide => 1-(5'-Phosphoribosyl)-5-formamido-4-imidazolecarboxamide. 10-Formyltetrahydrofolate + 1-(5'-Phosphoribosyl)-5-amino-4-imidazolecarboxamide <=> Tetrahydrofolate + 1-(5'-Phosphoribosyl)-5-formamido-4-imidazolecarboxamide (R04560, EC 2.1.2.3). Catalysed by phosphoribosylaminoimidazolecarboxamide formyltransferase / IMP cyclohydrolase: purH (CCDG5_0416).
Step 11: 1-(5'-Phosphoribosyl)-5-formamido-4-imidazolecarboxamide <=> IMP. IMP + H2O <=> 1-(5'-Phosphoribosyl)-5-formamido-4-imidazolecarboxamide (R01127, EC 3.5.4.10). Catalysed by phosphoribosylaminoimidazolecarboxamide formyltransferase / IMP cyclohydrolase: purH.

Reaction sequence 4
Step 1: ADP => dADP. dADP + Thioredoxin disulfide + H2O <=> Thioredoxin + ADP (R02017, EC 1.17.4.1). Catalysed by ribonucleoside-diphosphate reductase alpha chain: CCDG5_0233.
Step 2: dADP <=> dATP. ATP + dADP <=> ADP + dATP (R01137, EC 2.7.4.6). Catalysed by nucleoside-diphosphate kinase: CCDG5_1639.
Step 3: New starting compound: GDP => dGDP. dGDP + Thioredoxin disulfide + H2O <=> GDP + Thioredoxin (R02019, EC 1.17.4.1). Catalysed by ribonucleoside-diphosphate reductase alpha chain: CCDG5_0233.
Step 4: dGDP <=> dGTP. ATP + dGDP <=> ADP + dGTP (R01857, EC 2.7.4.6). Catalysed by nucleoside-diphosphate kinase: CCDG5_1639.
Step 5: New starting compound: CDP => dCDP. dCDP + Thioredoxin disulfide + H2O <=> Thioredoxin + CDP (R02024, EC 1.17.4.1). Catalysed by ribonucleoside-diphosphate reductase alpha chain: CCDG5_0233.
Step 6: dCDP => dCTP. ATP + dCDP <=> ADP + dCTP (R02326, EC 2.7.4.6). Catalysed by nucleoside-diphosphate kinase: CCDG5_1639.
Step 7: New starting compound: UDP => dUDP. dUDP + Thioredoxin disulfide + H2O <=> Thioredoxin + UDP (R02018, EC 1.17.4.1). Catalysed by ribonucleoside-diphosphate reductase alpha chain: CCDG5_0233.
Step 8: dUDP => dUTP. ATP + dUDP <=> ADP + dUTP (R02331, EC 2.7.4.6). Catalysed by nucleoside-diphosphate kinase: CCDG5_1639.

Reaction sequence 5 (genes listed for only part of it)
Step 1: AMP => IMP. Reaction R00181. No gene is listed for this step.
Step 2: IMP => Inosine. IMP + H2O <=> Inosine + Orthophosphate (R01126, EC 3.1.3.5). Catalysed by 5'-nucleotidase: CCDG5_0941.
Step 3: From the substrate of step 1: AMP => Adenosine. AMP + H2O <=> Adenosine + Orthophosphate (R00183, EC 3.1.3.5). Catalysed by 5'-nucleotidase: CCDG5_0941.
Step 4: Adenosine => Inosine. Adenosine + H2O <=> Inosine + Ammonia (R01560, EC 3.5.4.4). Catalysed by adenosine deaminase: CCDG5_0954.
Step 5: Inosine <=> Hypoxanthine. Inosine + Orthophosphate <=> Hypoxanthine + alpha-D-Ribose 1-phosphate (R01863, EC 2.4.2.1). Catalysed by purine-nucleoside phosphorylase: punA (CCDG5_0953).
Step 6: Hypoxanthine => Xanthine. Reaction R01768 or R01769. No gene is listed for this step.
Step 7: Xanthine => Urate. Reaction R02103 or R02107. No gene is listed for this step.

Reaction sequence 6 (genes listed for only part of it)
Step 1: GMP => Guanosine. GMP + H2O <=> Guanosine + Orthophosphate (R01227, EC 3.1.3.5). Catalysed by 5'-nucleotidase: CCDG5_0941.
Step 2: Guanosine <=> Guanine. Guanosine + Orthophosphate <=> Guanine + alpha-D-Ribose 1-phosphate (R02147, EC 2.4.2.1). Catalysed by purine-nucleoside phosphorylase: punA.
Step 3: Guanine => Xanthine. Reaction R01676. No gene is listed for this step.
Step 4: Xanthine => Urate. Reaction R02103 or R02107. No gene is listed for this step.

Further reactions
* D-Ribose 5-phosphate => 5-Phospho-alpha-D-ribose 1-diphosphate. ATP + D-Ribose 5-phosphate <=> AMP + 5-Phospho-alpha-D-ribose 1-diphosphate (R01049, EC 2.7.6.1). Catalysed by ribose-phosphate pyrophosphokinase: CCDG5_0415.
* Hypoxanthine => IMP. IMP + Diphosphate <=> Hypoxanthine + 5-Phospho-alpha-D-ribose 1-diphosphate (R01132, EC 2.4.2.8). Catalysed by hypoxanthine phosphoribosyltransferase: hprT (CCDG5_0696).
* Adenine <=> Deoxyadenosine. Deoxyadenosine + Orthophosphate <=> Adenine + 2-Deoxy-D-ribose 1-phosphate (R02557, EC 2.4.2.1). Catalysed by purine-nucleoside phosphorylase: punA.
* dAMP <=> dADP. ATP + dAMP <=> ADP + dADP (R01547, EC 2.7.4.3). Catalysed by adenylate kinase: adk.
* dAMP <=> Deoxyadenosine. dAMP + H2O <=> Deoxyadenosine + Orthophosphate (R02088, EC 3.1.3.5, 3.1.3.89). Catalysed by 5'-nucleotidase: CCDG5_0941; 5'-deoxynucleotidase: CCDG5_0105.
* Deoxyadenosine => Deoxyinosine. Deoxyadenosine + H2O <=> Deoxyinosine + Ammonia (R02556, EC 3.5.4.4). Catalysed by adenosine deaminase: CCDG5_0954.
* Deoxyinosine <=> Hypoxanthine. Deoxyinosine + Orthophosphate <=> Hypoxanthine + 2-Deoxy-D-ribose 1-phosphate (R02748, EC 2.4.2.1). Catalysed by purine-nucleoside phosphorylase: punA.
* Inosine <=> IMP. ATP + Inosine <=> ADP + IMP (R01131, EC 2.7.1.73). Catalysed by nucleoside kinase: CCDG5_0763.
* Adenosine <=> Adenine. Adenosine + Orthophosphate <=> Adenine + alpha-D-Ribose 1-phosphate (R01561, EC 2.4.2.1). Catalysed by purine-nucleoside phosphorylase: punA.
* Xanthine => Xanthosine 5'-phosphate. Xanthosine 5'-phosphate + Diphosphate <=> Xanthine + 5-Phospho-alpha-D-ribose 1-diphosphate (R02142, EC 2.4.2.8). Catalysed by hypoxanthine phosphoribosyltransferase: hprT.
* Xanthosine 5'-phosphate => Xanthosine. Xanthosine 5'-phosphate + H2O <=> Xanthosine + Orthophosphate (R02719, EC 3.1.3.5). Catalysed by 5'-nucleotidase: CCDG5_0941.
* Xanthosine <=> Xanthine. Xanthosine + Orthophosphate <=> Xanthine + alpha-D-Ribose 1-phosphate (R02297, EC 2.4.2.1). Catalysed by purine-nucleoside phosphorylase: punA.
* P1,P4-Bis(5'-adenosyl)tetraphosphate => ATP. P1,P4-Bis(5'-adenosyl)tetraphosphate + H2O <=> ATP + AMP (R00184, EC 3.6.1.17). Catalysed by bis(5'-nucleosidyl)-tetraphosphatase: CCDG5_0433.
* ATP => AMP. ATP + H2O <=> AMP + Diphosphate (R00087, EC 3.6.1.9). Catalysed by nucleoside triphosphate diphosphatase: yabN (CCDG5_0227).
* ATP => dATP. ATP + Formate <=> dATP + CO2 + H2O (R11634, EC 1.1.98.6). Catalysed by ribonucleoside-triphosphate reductase (formate): CCDG5_0937.
* GMP <=> Guanosine. ATP + Guanosine <=> ADP + GMP (R01228, EC 2.7.1.73). Catalysed by nucleoside kinase: CCDG5_0763.
* Guanine => GMP. GMP + Diphosphate <=> Guanine + 5-Phospho-alpha-D-ribose 1-diphosphate (R01229, EC 2.4.2.8). Catalysed by hypoxanthine phosphoribosyltransferase: hprT.
* dGTP => dGMP. dGTP + H2O <=> dGMP + Diphosphate (R01855, EC 3.6.1.-). Catalysed by XTP/dITP diphosphohydrolase: CCDG5_0472.
* dGMP <=> Deoxyguanosine. dGMP + H2O <=> Deoxyguanosine + Orthophosphate (R01968, EC 3.1.3.5, 3.1.3.89). Catalysed by 5'-nucleotidase: CCDG5_0941; 5'-deoxynucleotidase: CCDG5_0105.
* dGMP <=> dGDP. ATP + dGMP <=> ADP + dGDP (R02090, EC 2.7.4.8). Catalysed by guanylate kinase: CCDG5_1297.
* N6-Succino-2-amino-2'-deoxyadenylate => dZMP. N6-Succino-2-amino-2'-deoxyadenylate <=> dZMP + Fumarate (R12851, EC 4.3.2.2). Catalysed by adenylosuccinate lyase: ADSL.
* dZMP => dZDP. dZMP + ATP <=> dZDP + ADP (R12852, EC 2.7.4.8). Catalysed by guanylate kinase: CCDG5_1297.
* dZDP => dZTP. dZDP + ATP <=> dZTP + ADP (R12853, EC 2.7.4.6). Catalysed by nucleoside-diphosphate kinase: CCDG5_1639.
* Deoxyguanosine <=> Guanine. Deoxyguanosine + Orthophosphate <=> Guanine + 2-Deoxy-D-ribose 1-phosphate (R01969, EC 2.4.2.1). Catalysed by purine-nucleoside phosphorylase: punA.
* dGTP => Deoxyguanosine. dGTP + H2O <=> Deoxyguanosine + Triphosphate (R01856, EC 3.1.5.1). Catalysed by dGTPase: CCDG5_1452.
* GTP => GMP. GTP + H2O <=> GMP + Diphosphate (R00426, EC 3.6.1.9). Catalysed by nucleoside triphosphate diphosphatase: yabN.
* GTP => Guanosine 3'-diphosphate 5'-triphosphate. ATP + GTP <=> AMP + Guanosine 3'-diphosphate 5'-triphosphate (R00429, EC 2.7.6.5). Catalysed by GTP diphosphokinase / guanosine-3',5'-bis(diphosphate) 3'-diphosphatase: relA (CCDG5_0221).
* Guanosine 3',5'-bis(diphosphate) <=> GDP. Guanosine 3',5'-bis(diphosphate) + H2O <=> GDP + Diphosphate (R00336, EC 3.1.7.2). Catalysed by GTP diphosphokinase / guanosine-3',5'-bis(diphosphate) 3'-diphosphatase: relA.
* GTP => P1,P4-Bis(5'-guanosyl) tetraphosphate. P1,P4-Bis(5'-guanosyl) tetraphosphate + H2O <=> GTP + GMP (R01232, EC 3.6.1.17). Catalysed by bis(5'-nucleosidyl)-tetraphosphatase: CCDG5_0433.
* GTP => dGTP. GTP + Formate <=> dGTP + CO2 + H2O (R11633, EC 1.1.98.6). Catalysed by ribonucleoside-triphosphate reductase (formate): CCDG5_0937.
* IDP <=> ITP. ATP + IDP <=> ADP + ITP (R00722, EC 2.7.4.6). Catalysed by nucleoside-diphosphate kinase: CCDG5_1639.
* ITP => IMP. ITP + H2O <=> IMP + Diphosphate (R00720, EC 3.6.1.66). Catalysed by XTP/dITP diphosphohydrolase: CCDG5_0472; nucleoside triphosphate diphosphatase: yabN.
* ADP-ribose => D-Ribose 5-phosphate. ADP-ribose + H2O <=> AMP + D-Ribose 5-phosphate (R01054, EC 3.6.1.13, 3.6.1.-). Catalysed by ADP-ribose diphosphatase: CCDG5_0890.
* alpha-D-Ribose 1-phosphate <=> D-Ribose 5-phosphate (R01057, EC 5.4.2.2). Catalysed by phosphoglucomutase: pgcA (CCDG5_0020), CCDG5_0084; phosphomannomutase / phosphoglucomutase: CCDG5_2017.
* P1,P4-Bis(5'-xanthosyl) tetraphosphate => XTP. P1,P4-Bis(5'-xanthosyl) tetraphosphate + H2O <=> XTP + Xanthosine 5'-phosphate (R02805, EC 3.6.1.17). Catalysed by bis(5'-nucleosidyl)-tetraphosphatase: CCDG5_0433.
* XTP => Xanthosine 5'-phosphate. XTP + H2O <=> Xanthosine 5'-phosphate + Diphosphate (R02720, EC 3.6.1.66). Catalysed by XTP/dITP diphosphohydrolase: CCDG5_0472.
* dIDP <=> dITP. ATP + dIDP <=> ADP + dITP (R03530, EC 2.7.4.6). Catalysed by nucleoside-diphosphate kinase: CCDG5_1639.
* dITP => 2'-Deoxyinosine 5'-phosphate. dITP + H2O <=> 2'-Deoxyinosine 5'-phosphate + Diphosphate (R03531, EC 3.6.1.66). Catalysed by XTP/dITP diphosphohydrolase: CCDG5_0472.
* 2',3'-Cyclic AMP => 3'-AMP. 2',3'-Cyclic AMP + H2O <=> 3'-AMP (R03537, EC 3.1.4.16). Catalysed by 2',3'-cyclic-nucleotide 2'-phosphodiesterase: ymdB (CCDG5_0500).
* 2',3'-Cyclic GMP => Guanosine 3'-phosphate. 2',3'-Cyclic GMP + H2O <=> Guanosine 3'-phosphate (R05135, EC 3.1.4.16). Catalysed by 2',3'-cyclic-nucleotide 2'-phosphodiesterase: ymdB.

This pathway is Purine metabolism - Clostridium cellulosi.
KEGG pathway ccel00230
Class: Metabolism > Nucleotide metabolism

Modules complete in this genome
* Adenine ribonucleotide biosynthesis, IMP => ADP,ATP (M00049)
* Guanine ribonucleotide biosynthesis, IMP => GDP,GTP (M00050)
* PRPP biosynthesis, ribose-5P => PRPP (M00005)
